Cellular respiration > oxidative phosphorylation > cytochrome c > CCM cytochrome c maturation system (system I) > CcmABC complex
Miscanthus sinensis, MapMan bin assignment (PLAZA 5.0)

Identifier: 2.4.4.2.1
Parent bin: Cellular respiration > oxidative phosphorylation > cytochrome c > CCM cytochrome c maturation system (system I)
Child terms with annotated genes: Cellular respiration > oxidative phosphorylation > cytochrome c > CCM cytochrome c maturation system (system I) > CcmABC complex > ATP-binding component CcmA (2); Cellular respiration > oxidative phosphorylation > cytochrome c > CCM cytochrome c maturation system (system I) > CcmABC complex > integral membrane component CcmB (2); Cellular respiration > oxidative phosphorylation > cytochrome c > CCM cytochrome c maturation system (system I) > CcmABC complex > component CcmC (2)

Cellular respiration > oxidative phosphorylation > cytochrome c > CCM cytochrome c maturation system (system I) > CcmABC complex > ATP-binding component CcmA (2):
Misin12G233600, Misin12G233300

Cellular respiration > oxidative phosphorylation > cytochrome c > CCM cytochrome c maturation system (system I) > CcmABC complex > integral membrane component CcmB (2):
Misin08G127900, Misin17G039400

Cellular respiration > oxidative phosphorylation > cytochrome c > CCM cytochrome c maturation system (system I) > CcmABC complex > component CcmC (2):
- MisinT587000
- Misin10G069900
